Organism: Zoogloeaceae bacteirum Par-f-2, genome GCA_003054515.1 (Betaproteobacteria); 1 of 17 orthologous groups of one pathway present.

- Ycf37, Photosystem I assembly protein Ycf37, contains TPR repeats (COG5714): C3497_04150 (AVZ78730.1, 372 aa)
Not found in this genome: PsaA (COG5701), PsaB (COG5702), PsaC (COG5703), PsaD (COG5704), PsaE (COG5705), PsaF (COG5706), PsaI (COG5707), PsaJ (COG5708), PsaK (COG5709), PsaL (COG5710), PsaM (COG5711), Ycf4 (COG5712), Ycf3 (COG5713), Ycf33 (COG5715), LHCA5 (COG5743), PsaX (COG5745)

Pathway or system: Photosystem I.
